A KEGG organism pathway
Organism: Enterobacteriaceae bacterium S05 (Prokaryotes > Bacteria > Enterobacteria > unclassified Enterobacteriaceae)
Derived from the reference map by orthology, which does not show that the pathway is active here.

[Genes]
- CUC76_17520: peptidylprolyl isomerase A [K03767; EC 5.2.1.8]

This pathway is Viral life cycle - HIV-1 - Enterobacteriaceae bacterium S05.
KEGG pathway ebu03250
Class: Genetic Information Processing > Information processing in viruses
